FoF1-type ATP synthase in Lactiplantibacillus plantarum ZJ316

Genome GCF_000338115.2 (Bacilli); 8 of 12 orthologous groups present.

- AtpA, FoF1-type ATP synthase, alpha subunit (COG0056; EC 7.1.2.2): ZJ316_RS11285 (WP_015380585.1, 506 aa)
- AtpD, FoF1-type ATP synthase, beta subunit (COG0055; EC 7.1.2.2): ZJ316_RS11275 (WP_003641443.1, 467 aa)
- AtpG, FoF1-type ATP synthase, gamma subunit (COG0224; EC 7.1.2.2): ZJ316_RS11280 (WP_003641442.1, 314 aa)
- AtpH, FoF1-type ATP synthase, delta subunit (COG0712; EC 7.1.2.2): ZJ316_RS11290 (WP_003641440.1, 181 aa)
- AtpC, FoF1-type ATP synthase, epsilon subunit (COG0355; EC 7.1.2.2): ZJ316_RS11270 (WP_003641444.1, 142 aa)
- AtpB, FoF1-type ATP synthase, membrane subunit a (COG0356; EC 7.1.2.2): ZJ316_RS11305 (WP_015380587.1, 237 aa)
- AtpF, FoF1-type ATP synthase, membrane subunit b or b' (COG0711; EC 7.1.2.2): ZJ316_RS11295 (WP_015380586.1, 171 aa)
- AtpE, FoF1-type ATP synthase, membrane subunit c/Archaeal/vacuolar-type H+-ATPase, subunit K (COG0636; EC 7.1.2.2): ZJ316_RS11300 (WP_003639224.1, 70 aa)
Not found in this genome: AtpI (COG3312), AtpZ (COG5336), Atp1 (COG5756), AtpR (COG5757)
